Thymidylate biosynthesis in Candidatus Dependentiae bacterium Noda2021

Genome GCA_020886235.1 (Other_Bacteria); 3 of 7 orthologous groups present.

- Dcd, dCTP deaminase (COG0717; EC 3.5.4.13): Noda2021_11600 (BDC35202.1, 173 aa)
- ThyX, Thymidylate synthase, FAD-dependent (COG1351; EC 2.1.1.148): Noda2021_04640 (BDC34506.1, 258 aa)
- Tmk, Thymidylate kinase (COG0125; EC 2.7.4.9): Noda2021_08620 (BDC34904.1, 216 aa)
Not found in this genome: NrdD (COG1328), Dut (COG0756), Dut2 (COG4508), ThyA (COG0207)
